Transport in Peptoniphilus mikwangii
Subsystem of 1354300.3 (emmamglass/ProbioticsAndWomensHealth), a genome-scale metabolic model of Peptoniphilus mikwangii. It holds 43 reactions.
The model file names no subsystems; reactions are grouped by the subsystem or pathway that their identifiers have in BiGG, VMH, KEGG or MetaCyc, so a group may be only a fragment of its pathway.

1. L-tyrosine transport via diffusion (extracellular to periplasm) (rxn09339_c)
   L-Tyrosine [extracellular] <-> L-Tyrosine [cytosol]

2. Trans-Rxnbwi-115362.Ce.Maizeexp.Val_Val (rxn05245_c)
   L-Valine [extracellular] <-> L-Valine [cytosol]

3. adenosine transport via diffusion (extracellular to periplasm) (rxn08069_c)
   Adenosine [extracellular] <-> Adenosine [cytosol]

4. Trans-Rxnavi-26433.Ce.Brachyexp.2-Deoxyribose_2-Deoxyribose (rxn29369_c)
   Thyminose [extracellular] <-> Thyminose [cytosol]

5. magnesium transport in/out via permease (no H+) (rxn05616_c), EC 1.A.35.-.-
   Mg [extracellular] <-> Mg [cytosol]

6. Rxnbwi-115367.Ce (rxn05166_c)
   H2O [extracellular] + Co2+ [extracellular] + ATP [cytosol] <-> ADP [cytosol] + Phosphate [cytosol] + H+ [cytosol] + Co2+ [cytosol]

7. Cotransport of L-histidine and H+ (rxn44825_c)
   2 H+ [extracellular] + 2 L-Histidine [extracellular] <-> 2 H+ [cytosol] + 2 L-Histidine [cytosol]

8. Dicarboxylate/tricarboxylate carrier (oaa:akg) (rxn34517_c)
   2-Oxoglutarate [extracellular] + Oxaloacetate [extracellular] <-> 2-Oxoglutarate [cytosol] + Oxaloacetate [cytosol]

9. Folate Transport (Plasma Membrane) (rxn29888_c)
   Folate [extracellular] <-> Folate [cytosol]

10. TRANS-RXN-227.cm (rxn29082_c)
   Citrulline [extracellular] <-> Citrulline [cytosol]

11. Pantothenate transport via diffusion (extracellular to periplasm) (rxn09166_c)
   PAN [extracellular] <-> PAN [cytosol]

12. Light_rxn_2 (rxn31585_c)
   3 Phosphate [extracellular] + 3 ADP [cytosol] + 14 H+ [extracellular] <-> 3 H2O [cytosol] + 3 ATP [cytosol] + 11 H+ [cytosol]

13. tryptophan uptake (rxn05222_c)
   L-Tryptophan [extracellular] <-> L-Tryptophan [cytosol]

14. deoxycytidine transport via diffusion (extracellular to periplasm) (rxn08317_c)
   Deoxycytidine [extracellular] <-> Deoxycytidine [cytosol]

15. calcium (Ca+2) transport via diffusion (extracellular to periplasm) (rxn08186_c)
   Ca2+ [extracellular] <-> Ca2+ [cytosol]

16. Thiamine transport via diffusion (extracellular to periplasm) (rxn09300_c)
   Thiamin [extracellular] <-> Thiamin [cytosol]

17. Cotransport of L-cysteine and H+ (rxn47074_c)
   2 L-Cysteine [extracellular] + 2 H+ [extracellular] <-> 2 H+ [cytosol] + 2 L-Cysteine [cytosol]

18. Cotransport of L-methionine and H+ (rxn47471_c)
   2 L-Methionine [extracellular] + 2 H+ [extracellular] <-> 2 L-Methionine [cytosol] + 2 H+ [cytosol]

19. nitrate transport in via proton symport (rxn05627_c)
   H+ [extracellular] + Nitrate [extracellular] <-> H+ [cytosol] + Nitrate [cytosol]

20. Chloride/Proton Antiport (rxn08233_c)
   2 Cl- [extracellular] + H+ [extracellular] <-> H+ [cytosol] + 2 Cl- [cytosol]

21. Riboflavin permease (rxn05224_c)
   Riboflavin [extracellular] <-> Riboflavin [cytosol]

22. TRANS-RXN0-240.cp (rxn29122_c)
   BIOT [extracellular] <-> BIOT [cytosol]

23. Light_rxn_1 (rxn31584_c)
   2 NADPH [cytosol] + O2 [cytosol] + 14 H+ [cytosol] -> 2 H2O [extracellular] + 2 NADP [cytosol] + 12 H+ [extracellular]

24. manganese transport in via permease (no H+) (rxn08947_c)
   Mn2+ [extracellular] <-> Mn2+ [cytosol]

25. L-proline transport via diffusion (extracellular to periplasm) (rxn09193_c)
   L-Proline [extracellular] <-> L-Proline [cytosol]

26. inosine transport via diffusion (extracellular to periplasm) (rxn08754_c)
   Inosine [extracellular] <-> Inosine [cytosol]

27. Pyridoxine active transporter (COG3601_c)
   Pyridoxol [extracellular] + H2O [cytosol] + ATP [cytosol] -> ADP [cytosol] + Phosphate [cytosol] + H+ [cytosol] + Pyridoxol [cytosol]

28. 3-Oxalomalate transport via proton symport (rxn12545_c)
   3-Oxalomalate [extracellular] + 3 H+ [extracellular] <-> 3 H+ [cytosol] + 3-Oxalomalate [cytosol]

29. sulfate transport in via proton symport (rxn05651_c), EC 2.A.53.-.-
   Sulfate [extracellular] + H+ [extracellular] <-> Sulfate [cytosol] + H+ [cytosol]

30. sulfate transport via sodium symport (rxn12811_c)
   Sulfate [extracellular] + 2 Na+ [extracellular] <-> Sulfate [cytosol] + 2 Na+ [cytosol]

31. Cotransport of L-phenylalanine and H+ (rxn40745_c)
   2 L-Phenylalanine [extracellular] + 2 H+ [extracellular] <-> 2 L-Phenylalanine [cytosol] + 2 H+ [cytosol]

32. Cotransport of L-leucine and H+ (rxn46214_c)
   2 H+ [extracellular] + 2 L-Leucine [extracellular] <-> 2 L-Leucine [cytosol] + 2 H+ [cytosol]

33. Nonpolar-Amino-Acid-Transporting Atpase (rxn05168_c), EC 3.6.3.22
   L-Valine [extracellular] + H2O [extracellular] + ATP [cytosol] -> ADP [cytosol] + Phosphate [cytosol] + H+ [cytosol] + L-Valine [cytosol]

34. Trans-Rxnbwi-115362.Ce.Maizeexp.Asn_Asn (rxn05220_c)
   L-Asparagine [extracellular] <-> L-Asparagine [cytosol]

35. Cotransport of L-glycine and H+ (rxn42058_c)
   2 Glycine [extracellular] + 2 H+ [extracellular] <-> 2 Glycine [cytosol] + 2 H+ [cytosol]

36. D-Glucose Transport Via Pep:Pyr Pts (rxn05226_c)
   D-Glucose [extracellular] + Phosphoenolpyruvate [cytosol] -> Pyruvate [cytosol] + D-glucose-6-phosphate [cytosol]

37. Atp Phosphohydrolase (Polar-Amino-Acid-Importing) (rxn05169_c), EC 3.6.3.21
   L-Threonine [extracellular] + H2O [extracellular] + ATP [cytosol] -> ADP [cytosol] + Phosphate [cytosol] + H+ [cytosol] + L-Threonine [cytosol]

38. aspartate-glutamate peroxisomal shuttle (rxn09865_c)
   L-Glutamate [extracellular] + L-Aspartate [extracellular] <-> L-Glutamate [cytosol] + L-Aspartate [cytosol]

39. Nonpolar-Amino-Acid-Transporting Atpase (rxn05179_c), EC 3.6.3.22
   L-Isoleucine [extracellular] + H2O [extracellular] + ATP [cytosol] -> ADP [cytosol] + Phosphate [cytosol] + H+ [cytosol] + L-Isoleucine [cytosol]

40. sodium independent glutamine/arginine exchange (rxn27379_c)
   L-Arginine [extracellular] + L-Glutamine [extracellular] <-> L-Arginine [cytosol] + L-Glutamine [cytosol]

41. Cotransport of L-serine and H+ (rxn42988_c)
   2 L-Serine [extracellular] + 2 H+ [extracellular] <-> 2 L-Serine [cytosol] + 2 H+ [cytosol]

42. L-Lysine Transport Out Via Proton Antiport Reversible (rxn05305_c)
   L-Lysine [extracellular] + H+ [extracellular] <-> L-Lysine [cytosol] + H+ [cytosol]

43. Cotransport of L-alanine and H+ (rxn47859_c)
   2 L-Alanine [extracellular] + 2 H+ [extracellular] <-> 2 L-Alanine [cytosol] + 2 H+ [cytosol]